# Exopolysaccharide biosynthesis - Prevotella herbatica
KEGG pathway pher00543
Organism: Prevotella herbatica (Prokaryotes > Bacteria > Bacteroidota > Prevotella)
Projected from a reference pathway through KEGG orthologs, so not all of it need apply to this organism.
Class: Metabolism > Glycan biosynthesis and metabolism

## Genes
- mxdB (prwr041_13050): glycosyl transferase family 2 MxdB [K11936; EC 2.4.1.-]
- prwr041_17790: serine acetyltransferase [K00640; EC 2.3.1.30]
